Organism: Staphylococcus aureus subsp. aureus NCTC 8325. Proteins placed by automatic annotation (unreviewed entries).

Other members. Genes: SAOUHSC_02268 (Q2FWM1)

Pathway: sucrose metabolism (glycan biosynthesis) in Staphylococcus aureus subsp. aureus NCTC 8325.
